One subsystem of EMBL GEMs Flavobacterium sasangense DSM 21067, a genome-scale metabolic model of Flavobacterium sasangense DSM 21067: 3 reactions and 3 genes.
The model file names no subsystems; reactions are grouped by the subsystem or pathway that their identifiers have in BiGG, VMH, KEGG or MetaCyc, so a group may be only a fragment of its pathway.

1. Acyl-CoA dehydrogenase (butanoyl-CoA), EC 1.3.99.2
   Crotonoyl-CoA + H+ + NADH -> Butanoyl-CoA + NAD+  (cytosol)
   Genes: WP_026726084.1 or WP_026726425.1

2. Acyl-CoA dehydrogenase (hexanoyl-CoA), EC 1.3.1.44
   H+ + Trans-Hex-2-enoyl-CoA + NADH -> Hexanoyl-CoA (n-C6:0CoA) + NAD+  (cytosol)
   Genes: WP_026726425.1

3. Fatty acid  CoA ligase  tetradecanoate
   ATP + CoA + Tetradecanoate (n-C14:0) -> AMP + Diphosphate + Tetradecanoyl-CoA (n-C14:0CoA)  (cytosol)
   Genes: WP_035693192.1

Genes: WP_026726084.1, WP_026726425.1, WP_035693192.1

Subsystem: Fatty Acid Degradation